Pathway: Lysine biosynthesis - Neorickettsia findlayensis
KEGG pathway nef00300
Organism: Neorickettsia findlayensis (Prokaryotes > Bacteria > Alphaproteobacteria > Neorickettsia)
The steps and any description are KEGG's general ones. This genome's genes are matched to them by orthology.
Class: Metabolism > Amino acid metabolism

[Reactions]
  4-Phospho-L-aspartate => L-Aspartate 4-semialdehyde. L-Aspartate 4-semialdehyde + Orthophosphate + NADP+ <=> 4-Phospho-L-aspartate + NADPH + H+ (R02291, EC 1.2.1.11). Catalysed by aspartate-semialdehyde dehydrogenase: GP480_01015.
  L-Aspartate 4-semialdehyde => (2S,4S)-4-Hydroxy-2,3,4,5-tetrahydrodipicolinate. L-Aspartate 4-semialdehyde + Pyruvate <=> (2S,4S)-4-Hydroxy-2,3,4,5-tetrahydrodipicolinate + H2O (R10147, EC 4.3.3.7). Catalysed by 4-hydroxy-tetrahydrodipicolinate synthase: dapA (GP480_03780).
  N-Succinyl-2-L-amino-6-oxoheptanedioate <=> N-Succinyl-LL-2,6-diaminoheptanedioate. N-Succinyl-LL-2,6-diaminoheptanedioate + 2-Oxoglutarate <=> N-Succinyl-2-L-amino-6-oxoheptanedioate + L-Glutamate (R04475, EC 2.6.1.17). Catalysed by acetylornithine/N-succinyldiaminopimelate aminotransferase: GP480_03450.
  meso-2,6-Diaminoheptanedioate => UDP-N-acetylmuramoyl-L-alanyl-gamma-D-glutamyl-meso-2,6-diaminopimelate. ATP + UDP-N-acetylmuramoyl-L-alanyl-D-glutamate + meso-2,6-Diaminoheptanedioate <=> ADP + Orthophosphate + UDP-N-acetylmuramoyl-L-alanyl-gamma-D-glutamyl-meso-2,6-diaminopimelate (R02788, EC 6.3.2.13). Catalysed by UDP-N-acetylmuramoyl-L-alanyl-D-glutamate--2,6-diaminopimelate ligase: GP480_00940.
  UDP-N-acetylmuramoyl-L-alanyl-gamma-D-glutamyl-meso-2,6-diaminopimelate => UDP-N-acetylmuramoyl-L-alanyl-D-glutamyl-6-carboxy-L-lysyl-D-alanyl-D-alanine. ATP + UDP-N-acetylmuramoyl-L-alanyl-gamma-D-glutamyl-meso-2,6-diaminopimelate + D-Alanyl-D-alanine <=> ADP + Orthophosphate + UDP-N-acetylmuramoyl-L-alanyl-D-glutamyl-6-carboxy-L-lysyl-D-alanyl-D-alanine (R04617, EC 6.3.2.10). Catalysed by UDP-N-acetylmuramoyl-tripeptide--D-alanyl-D-alanine ligase: GP480_01920.
